XMP biosynthesis via de novo pathway in Francisella uliginis

Class: Purine metabolism. Proteins placed by automatic annotation (unreviewed entries).

Sub-pathway: XMP from IMP
Step 1 of 1: IMP dehydrogenase (EC 1.1.1.205). Genes: guaB (F7310_06945, A0A1L4BTG0)
  IMP + NAD(+) + H2O = XMP + NADH + H(+) [RHEA:11708]
